Organism: Pontibacter korlensis X14-1T, genome GCF_000973725.1 (Bacteroidota); 3 of 3 orthologous groups of one pathway present.

- ThrB, Homoserine kinase (COG0083; EC 2.7.1.39): PKOR_RS01700 (WP_046308797.1, 319 aa)
  L-homoserine + ATP = O-phospho-L-homoserine + ADP + H(+)
- SrkA, Homoserine kinase (COG2334; EC 2.7.1.39): PKOR_RS25325 (WP_262501788.1, 694 aa)
  L-homoserine + ATP = O-phospho-L-homoserine + ADP + H(+)
- ThrC, Threonine synthase (COG0498; EC 4.2.3.1): PKOR_RS01705 (WP_046308798.1, 431 aa), PKOR_RS19515 (WP_046312906.1, 400 aa)
  O-phospho-L-homoserine + H2O = L-threonine + phosphate

Pathway or system: Threonine biosynthesis.
